Organism: Microbacterium ulmi. Proteins placed by automatic annotation (unreviewed entries).

Sub-pathway: (S)-malate from isocitrate
Step 2 of 2: malate synthase (EC 2.3.3.9). Genes: aceB (HLA99_07135, A0A7Y2LZE6)
  glyoxylate + acetyl-CoA + H2O = (S)-malate + CoA + H(+) [RHEA:18181]

Pathway: glyoxylate cycle (carbohydrate metabolism) in Microbacterium ulmi.
